Organism: Flavobacterium subsaxonicum WB 4.1-42 = DSM 21790. Proteins placed by automatic annotation (unreviewed entries).

Sub-pathway: 2-oxobutanoate from L-threonine
Step 1 of 1: threonine ammonia-lyase (EC 4.3.1.19). Genes: ilvA (Q766_12960, A0A0A2MLK4)
  L-threonine = 2-oxobutanoate + NH4(+) [RHEA:22108]

Sub-pathway: L-isoleucine from 2-oxobutanoate
Step 1 of 4: acetolactate synthase (EC 2.2.1.6). Genes: Q766_12980 (A0A0A2MI99), Q766_12975 (A0A0A2MLB3)
  2 pyruvate + H(+) = (2S)-2-acetolactate + CO2 [RHEA:25249]
Step 3 of 4: dihydroxy-acid dehydratase (EC 4.2.1.9). Genes: ilvD (Q766_12985, A0A0A2MLK8)
  (2R,3R)-2,3-dihydroxy-3-methylpentanoate = (S)-3-methyl-2-oxopentanoate + H2O [RHEA:27694]
  (2R)-2,3-dihydroxy-3-methylbutanoate = 3-methyl-2-oxobutanoate + H2O [RHEA:24809]
Step 4 of 4: branched-chain-amino-acid transaminase (EC 2.6.1.42). Genes: ilvE (Q766_05950, A0A0A2MNL8)
  L-leucine + 2-oxoglutarate = 4-methyl-2-oxopentanoate + L-glutamate [RHEA:18321]
  L-isoleucine + 2-oxoglutarate = (S)-3-methyl-2-oxopentanoate + L-glutamate [RHEA:24801]
  L-valine + 2-oxoglutarate = 3-methyl-2-oxobutanoate + L-glutamate [RHEA:24813]
Step 4 of 4: branched-chain-amino-acid transaminase (EC 2.6.1.42). Genes: ilvE (Q766_12990, A0A0A2MJ96)
  L-isoleucine + 2-oxoglutarate = (S)-3-methyl-2-oxopentanoate + L-glutamate [RHEA:24801]
  L-valine + 2-oxoglutarate = 3-methyl-2-oxobutanoate + L-glutamate [RHEA:24813]
  L-leucine + 2-oxoglutarate = 4-methyl-2-oxopentanoate + L-glutamate [RHEA:18321]

Not placed at a step:
Other members. Genes: Q766_12965 (A0A0A2MJ91)

Pathway: L-isoleucine biosynthesis (amino-acid biosynthesis) in Flavobacterium subsaxonicum WB 4.1-42 = DSM 21790.
